A KEGG organism pathway
Organism: Serratia symbiotica (Prokaryotes > Bacteria > Enterobacteria > Serratia)
Projected from a reference pathway through KEGG orthologs, so not all of it need apply to this organism.

Genes
* hfq (SCc_084): RNA-binding protein Hfq [K03666]
* ribA (SCc_372): GTP cyclohydrolase II [K01497; EC 3.5.4.25]
* ribD (SCc_468): diaminohydroxyphosphoribosylaminopyrimidine deaminase [K11752; EC 3.5.4.26, 1.1.1.193]
* yidC (SCc_760): preprotein translocase, membrane component [K03217]
* SCc_728: preprotein translocase IISP family, membrane subunit [K03073]
* SCc_059: preprotein translocase IISP family, auxillary membrane component [K03075]
* SCc_669: membrane-embebed preprotein translocase subunit [K03076]
* yajC (SCc_465): SecYEG protein translocase auxillary subunit [K03210]
* SCc_145: preprotein translocase subunit (ATPase) [K03070; EC 7.4.2.8]
* ftsY (SCc_689): Cell division protein ftsY [K03110]
* SCc_039: protein-export protein [K03071]
* ffh (SCc_172): Signal Recognition Particle (SRP) component with 4.5S RNA [K03106; EC 3.6.5.4]

The pathway described above: Quorum sensing - Serratia symbiotica
KEGG pathway ssz02024
Class: Cellular Processes > Cellular community - prokaryotes

Quorum sensing (QS) is a regulatory system that allows bacteria to share information about cell density and adjust gene expression accordingly. All QS bacteria produce and release chemical signal molecules called autoinducers (AIs) that increase in concentration as a function of cell density. The most commonly studied AIs belong to one of the following three categories: acylated homoserine lactones, also referred to as AI-1, used by Gram-negative bacteria; peptide signals, used by Gram-positive bacteria; and AI-2, used by both Gram-negative and Gram-positive bacteria. QS can be divided into at least 4 steps: production of AIs by the bacterial cell; release of AIs, either actively or passively, into the surrounding environment; recognition of AIs by specific receptors; and leading to changes in gene regulation once they exceed a threshold concentration. The processes controlled by QS include virulence, competence, conjugation, antibiotic production, motility, sporulation, and biofilm formation.
